# Glycerolipid metabolism - Paenimyroides aestuarii
KEGG pathway paae00561
Organism: Paenimyroides aestuarii (Prokaryotes > Bacteria > Bacteroidota > Paenimyroides)
Genes are placed on KEGG's reference pathway by orthology. The organism may not use every step.
Class: Metabolism > Lipid metabolism

Reactions:
1-Acyl-sn-glycerol 3-phosphate => Phosphatidate. Phosphatidate + CoA <=> 1-Acyl-sn-glycerol 3-phosphate + Acyl-CoA (R02241, EC 2.3.1.51). Catalysed by 1-acyl-sn-glycerol-3-phosphate acyltransferase: NPX36_02785, NPX36_04160.
1,2-Diacyl-sn-glycerol => Phosphatidate. ATP + 1,2-Diacyl-sn-glycerol <=> ADP + Phosphatidate (R02240, EC 2.7.1.107). Catalysed by diacylglycerol kinase (ATP): NPX36_09430.
D-Glyceraldehyde <=> D-Glycerate. D-Glyceraldehyde + NAD+ + H2O <=> D-Glycerate + NADH + H+ (R01752, EC 1.2.1.3). Catalysed by aldehyde dehydrogenase (NAD+): NPX36_07930.
Glycerol <=> D-Glyceraldehyde. Glycerol + NADP+ <=> D-Glyceraldehyde + NADPH + H+ (R01041, EC 1.1.1.2). Catalysed by alcohol dehydrogenase (NADP+): NPX36_02950.
